# Chromatin organisation > post-translational histone modification > histone lysine methylation > class-I histone methyltransferase activities > PRC2 histone methylation complex

Organism: Tarenaya hassleriana
Source: MapMan bin assignment (PLAZA 5.0)

Chromatin organisation > post-translational histone modification > histone lysine methylation > class-I histone methyltransferase activities > PRC2 histone methylation complex > VRN/FIS/EMF core subcomplexes (7):
THA.LOC104809915, THA.LOC104825403, THA.LOC104826753, THA.LOC104811537, THA.LOC104825939, THA.LOC104807590, THA.LOC104807917

Chromatin organisation > post-translational histone modification > histone lysine methylation > class-I histone methyltransferase activities > PRC2 histone methylation complex > associated protein factors (19):
THA.LOC104798986, THA.LOC104800391, THA.LOC104802917, THA.LOC104803491, THA.LOC104803940, THA.LOC104804570, THA.LOC104806905, THA.LOC104808484, THA.LOC104808750, THA.LOC104810562, THA.LOC104811105, THA.LOC104813518, THA.LOC104815403, THA.LOC104817938, THA.LOC104820375, THA.LOC104820875, THA.LOC104821624, THA.LOC104825384, THA.LOC104827221

Identifier: 12.3.3.2.1
Parent bin: Chromatin organisation > post-translational histone modification > histone lysine methylation > class-I histone methyltransferase activities
Child terms with annotated genes: Chromatin organisation > post-translational histone modification > histone lysine methylation > class-I histone methyltransferase activities > PRC2 histone methylation complex > VRN/FIS/EMF core subcomplexes (7); Chromatin organisation > post-translational histone modification > histone lysine methylation > class-I histone methyltransferase activities > PRC2 histone methylation complex > associated protein factors (19)
